Entner-Doudoroff pathway in Paraphotobacterium marinum NSCS20N07D

Genome GCF_002216855.1 (Gammaproteobacteria); 1 of 1 orthologous groups present.

- Eda, 2-keto-3-deoxy-6-phosphogluconate aldolase (COG0800; EC 4.1.2.14): CF386_RS06440 (WP_089073572.1, 210 aa)
